# Valine, leucine and isoleucine degradation - Phormidium yuhuli
KEGG pathway pyh00280
Organism: Phormidium yuhuli (Prokaryotes > Bacteria > Cyanobacteriota > Phormidium)
The steps and any description are KEGG's general ones. This genome's genes are matched to them by orthology.
Only part of this genome's gene assignments is listed here.
Class: Metabolism > Amino acid metabolism

Reactions:
- L-Leucine <=> 4-Methyl-2-oxopentanoate. L-Leucine + 2-Oxoglutarate <=> 4-Methyl-2-oxopentanoate + L-Glutamate (R01090, EC 2.6.1.42). Catalysed by branched-chain amino acid aminotransferase: NEA10_14440.
- Enzyme N6-(dihydrolipoyl)lysine => Enzyme N6-(lipoyl)lysine. Enzyme N6-(dihydrolipoyl)lysine + NAD+ <=> Enzyme N6-(lipoyl)lysine + NADH + H+ (R07618, EC 1.8.1.4). Catalysed by dihydrolipoyl dehydrogenase: lpdA (NEA10_08055).
- (S)-3-Hydroxyisobutyrate <=> (S)-Methylmalonate semialdehyde. (S)-3-Hydroxyisobutyrate + NAD+ <=> (S)-Methylmalonate semialdehyde + NADH + H+ (R05066, EC 1.1.1.31). Catalysed by 3-hydroxyisobutyrate dehydrogenase: NEA10_14280.
- (S)-Methylmalonate semialdehyde => Methylmalonate. (S)-Methylmalonate semialdehyde + NAD+ + H2O <=> Methylmalonate + NADH + H+ (R03869, EC 1.2.1.3). Catalysed by aldehyde dehydrogenase (NAD+): NEA10_16760.
- L-Valine <=> 3-Methyl-2-oxobutanoic acid. L-Valine + 2-Oxoglutarate <=> 3-Methyl-2-oxobutanoic acid + L-Glutamate (R01214, EC 2.6.1.42). Catalysed by branched-chain amino acid aminotransferase: NEA10_14440.
- L-Isoleucine <=> (S)-3-Methyl-2-oxopentanoic acid. L-Isoleucine + 2-Oxoglutarate <=> (S)-3-Methyl-2-oxopentanoic acid + L-Glutamate (R02199, EC 2.6.1.42). Catalysed by branched-chain amino acid aminotransferase: NEA10_14440.
